# Biosynthesis of unsaturated fatty acids - Oceanisphaera avium
KEGG pathway ocm01040
Organism: Oceanisphaera avium (Prokaryotes > Bacteria > other Gammaproteobacteria > Oceanisphaera)
Projected from a reference pathway through KEGG orthologs, so not all of it need apply to this organism.
Class: Metabolism > Lipid metabolism

## Reactions
Palmitoyl-CoA => Hexadecanoic acid. Palmitoyl-CoA + H2O <=> CoA + Hexadecanoic acid (R01274, EC 3.1.2.2, 3.1.2.20, 3.1.2.-). Catalysed by acyl-CoA thioesterase I: CBP12_06890; acyl-CoA thioesterase II: CBP12_00425; acyl-CoA thioesterase: CBP12_05625.
